KDO(2)-lipid A biosynthesis in Neorhizobium lilium

Class: Glycolipid biosynthesis. Proteins placed by automatic annotation (unreviewed entries).

Other members. Genes: EPK99_07035 (A0A3S3RHU9), acpP (EPK99_15570, A0A3S3S563), acpP (EPK99_19570, A0A3S4UKK8)
